# Complement C1q

Organism: Bos taurus

## Subunits
Complement C1q subcomponent subunit B (C1QB, UniProt Q2KIV9). C1q associates with the proenzymes C1r and C1s to yield C1, the first component of the serum complement system. The collagen-like regions of C1q interact with the Ca(2+)-dependent C1r(2)C1s(2) proenzyme complex, and efficient activation of C1 takes place on interaction of the globular heads of C1q with the Fc regions of IgG or IgM antibody present in immune complexes (By similarity).
Complement C1q subcomponent subunit A (C1QA, UniProt Q56JV0). C1q associates with the proenzymes C1r and C1s to yield C1, the first component of the serum complement system. The collagen-like regions of C1q interact with the Ca(2+)-dependent C1r(2)C1s(2) proenzyme complex, and efficient activation of C1 takes place on interaction of the globular heads of C1q with the Fc regions of IgG or IgM antibody present in immune complexes.

## Reactions it takes part in
C1r,C1s Complex + Complement C1q => [Complement C1q:C1r,C1s Complex]

## Regulation
[Complement C1q:C1r,C1s Complex] activates (+) Complement C2 with Mg++
[Complement C1q:C1r,C1s Complex] activates (+) Complement C4